One subsystem of EMBL GEMs Nitrobacter winogradskyi Nb 255, a genome-scale metabolic model of Nitrobacter winogradskyi Nb 255: 11 reactions and 14 genes.
The model file names no subsystems; reactions are grouped by the subsystem or pathway that their identifiers have in BiGG, VMH, KEGG or MetaCyc, so a group may be only a fragment of its pathway.

reaction | equation | compartment | EC | gene rule | PMID
N-Formyl-L-glutamate amidohydrolase | H2O + N-Formyl-L-glutamate -> Formate + L-Glutamate + 2 H+ | cytosol | 3.5.1.68 | WP_011316120.1 | -
Histidinol-phosphate transaminase | L-Glutamate + 3-(Imidazol-4-yl)-2-oxopropyl phosphate -> 2-Oxoglutarate + L-Histidinol phosphate | cytosol | 2.6.1.9 | WP_011313911.1 | -
Histidinol-phosphatase | H2O + L-Histidinol phosphate -> L-Histidinol + Phosphate | cytosol | 3.1.3.15 | WP_011313463.1 or WP_011315938.1 | -
Histidinol dehydrogenase | H2O + L-Histidinol + 2 NAD+ -> 3 H+ + L-Histidine + 2 NADH | cytosol | 1.1.1.23 | WP_041344641.1 | -
Phosphoribosylpyrophosphate synthetase | ATP + Alpha-D-Ribose 5-phosphate <-> AMP + H+ + 5-Phospho-alpha-D-ribose 1-diphosphate | cytosol | 2.7.6.1 | WP_041345096.1 | -
ATP phosphoribosyltransferase | ATP + 5-Phospho-alpha-D-ribose 1-diphosphate -> Diphosphate + 1-(5-Phosphoribosyl)-ATP | cytosol | 2.4.2.17 | WP_011315770.1 | -
Phosphoribosyl-ATP pyrophosphatase | H2O + 1-(5-Phosphoribosyl)-ATP -> H+ + Diphosphate + 1-(5-Phosphoribosyl)-AMP | cytosol | 3.6.1.31 | WP_011313458.1 or WP_011314609.1 | -
Phosphoribosyl-AMP cyclohydrolase | H2O + 1-(5-Phosphoribosyl)-AMP -> 1-(5-Phosphoribosyl)-5-[(5-phosphoribosylamino)methylideneamino]imidazole-4-carboxamide | cytosol | 3.5.4.19 | WP_011313458.1 or WP_011314609.1 | -
1-(5-phosphoribosyl)-5-[(5-phosphoribosylamino)methylideneamino)imidazole-4-carboxamide isomerase | 1-(5-Phosphoribosyl)-5-[(5-phosphoribosylamino)methylideneamino]imidazole-4-carboxamide <-> 5-[(5-phospho-1-deoxyribulos-1-ylamino)methylideneamino]-1-(5-phosphoribosyl)imidazole-4-carboxamide | cytosol | 5.3.1.16 | WP_011313460.1 | -
Imidazole-glycerol-3-phosphate synthase | L-Glutamine + 5-[(5-phospho-1-deoxyribulos-1-ylamino)methylideneamino]-1-(5-phosphoribosyl)imidazole-4-carboxamide -> 5-Amino-1-(5-Phospho-D-ribosyl)imidazole-4-carboxamide + D-erythro-1-(Imidazol-4-yl)glycerol 3-phosphate + L-Glutamate + H+ | cytosol | 4.1.3.- | WP_011315605.1 or (WP_011313459.1 and WP_011313461.1) or (WP_011315605.1 and WP_011315606.1) | -
Imidazoleglycerol-phosphate dehydratase | D-erythro-1-(Imidazol-4-yl)glycerol 3-phosphate -> H2O + 3-(Imidazol-4-yl)-2-oxopropyl phosphate | cytosol | 4.2.1.19 | WP_011313463.1 | -

Genes: WP_011315770.1, WP_041344641.1, WP_011313463.1, WP_011315938.1, WP_011313911.1, WP_011315605.1, WP_011313459.1, WP_011313461.1, WP_011315606.1, WP_011316120.1, WP_011313458.1, WP_011314609.1, WP_011313460.1, WP_041345096.1

Subsystem: Histidine metabolism